Lanosterol biosynthesis in Choanephora cucurbitarum

Class: Terpene metabolism. Proteins placed by automatic annotation (unreviewed entries).

Sub-pathway: lanosterol from farnesyl diphosphate
Step 1 of 3: squalene synthase (EC 2.5.1.21). Genes: erg9 (A0J61_03141, A0A1C7NIF1)
  2 (2E,6E)-farnesyl diphosphate + NADH + H(+) = squalene + 2 diphosphate + NAD(+) [RHEA:32299]
  2 (2E,6E)-farnesyl diphosphate + NADPH + H(+) = squalene + 2 diphosphate + NADP(+) [RHEA:32295]
Step 2 of 3: squalene monooxygenase (EC 1.14.14.17). Genes: SQE1 (A0J61_07893, A0A1C7N4W5), Sqle (A0J61_06736, A0A1C7N7W1)
  squalene + reduced [NADPH--hemoprotein reductase] + O2 = (S)-2,3-epoxysqualene + oxidized [NADPH--hemoprotein reductase] + H2O + H(+) [RHEA:25282]
